A KEGG organism pathway
Organism: Bartonella australis (Prokaryotes > Bacteria > Alphaproteobacteria > Bartonella)
Derived from the reference map by orthology, which does not show that the pathway is active here.

[Reaction sequence 1 (genes listed for only part of it)]
1. Chorismate <=> 4-Hydroxybenzoate. Reaction R01302. No gene is listed for this step.
2. 4-Hydroxybenzoate + all-trans-Polyprenyl diphosphate => 4-Hydroxy-3-polyprenylbenzoate. all-trans-Polyprenyl diphosphate + 4-Hydroxybenzoate <=> 4-Hydroxy-3-polyprenylbenzoate + Diphosphate (R05000, EC 2.5.1.39). Catalysed by 4-hydroxybenzoate polyprenyltransferase: ubiA (BAnh1_03540).
3. 4-Hydroxy-3-polyprenylbenzoate => 2-Polyprenylphenol. Reaction R04985. No gene is listed for this step.
4. 2-Polyprenylphenol => 2-Polyprenyl-6-hydroxyphenol. Reaction R08768. No gene is listed for this step.
5. 2-Polyprenyl-6-hydroxyphenol => 2-Polyprenyl-6-methoxyphenol. 2-Polyprenyl-6-hydroxyphenol + S-Adenosyl-L-methionine <=> 2-Polyprenyl-6-methoxyphenol + S-Adenosyl-L-homocysteine (R08769, EC 2.1.1.222). Catalysed by 2-polyprenyl-6-hydroxyphenyl methylase / 3-demethylubiquinone-9 3-methyltransferase: ubiG (BAnh1_03310).
6. 2-Polyprenyl-6-methoxyphenol => 2-Methoxy-6-all-trans-polyprenyl-1,4-benzoquinol. 2-Polyprenyl-6-methoxyphenol + Oxygen <=> 2-Methoxy-6-all-trans-polyprenyl-1,4-benzoquinol + H2O (R12658, EC 1.14.13.-). Catalysed by 2-octaprenyl-6-methoxyphenol hydroxylase: ubiH (BAnh1_06520), BAnh1_11950.
7. 2-Methoxy-6-all-trans-polyprenyl-1,4-benzoquinol => 5-Methoxy-2-methyl-3-(all-trans-polyprenyl)benzene-1,4-diol. S-Adenosyl-L-methionine + 2-Methoxy-6-all-trans-polyprenyl-1,4-benzoquinol <=> S-Adenosyl-L-homocysteine + 5-Methoxy-2-methyl-3-(all-trans-polyprenyl)benzene-1,4-diol (R09737, EC 2.1.1.201). Catalysed by demethylmenaquinone methyltransferase / 2-methoxy-6-polyprenyl-1,4-benzoquinol methylase: ubiE (BAnh1_00350).
8. 5-Methoxy-2-methyl-3-(all-trans-polyprenyl)benzene-1,4-diol => 3-Demethylubiquinol. Reaction R12067. No gene is listed for this step.
9. 3-Demethylubiquinol => Ubiquinol. S-Adenosyl-L-methionine + 3-Demethylubiquinol <=> S-Adenosyl-L-homocysteine + Ubiquinol (R12657, EC 2.1.1.64). Catalysed by 2-polyprenyl-6-hydroxyphenyl methylase / 3-demethylubiquinone-9 3-methyltransferase: ubiG.

[Further reactions]
* Demethylmenaquinol => Menaquinol. Demethylmenaquinol + S-Adenosyl-L-methionine <=> Menaquinol + S-Adenosyl-L-homocysteine (R09736, EC 2.1.1.163). Catalysed by demethylmenaquinone methyltransferase / 2-methoxy-6-polyprenyl-1,4-benzoquinol methylase: ubiE.
* 2-Polyprenyl-6-methoxyphenol + Oxygen <=> 2-Polyprenyl-6-methoxy-1,4-benzoquinone + H2O (R08773, EC 1.14.13.-). Catalysed by 2-octaprenyl-6-methoxyphenol hydroxylase: ubiH, BAnh1_11950.
* 2-Polyprenyl-6-methoxy-1,4-benzoquinone + S-Adenosyl-L-methionine <=> 2-Polyprenyl-3-methyl-6-methoxy-1,4-benzoquinone + S-Adenosyl-L-homocysteine (R08774). Catalysed by demethylmenaquinone methyltransferase / 2-methoxy-6-polyprenyl-1,4-benzoquinol methylase: ubiE.

Name of this pathway: Ubiquinone and other terpenoid-quinone biosynthesis - Bartonella australis
KEGG pathway baus00130
Class: Metabolism > Metabolism of cofactors and vitamins
